(R)-mevalonate degradation in Flavivirga eckloniae

Class: Metabolic intermediate metabolism. Proteins placed by automatic annotation (unreviewed entries).

Sub-pathway: (S)-3-hydroxy-3-methylglutaryl-CoA from (R)-mevalonate
Step 1 of 1: hydroxymethylglutaryl-CoA reductase (EC 1.1.1.88). Genes: C1H87_07610 (A0A2K9PNF3)
  (R)-mevalonate + 2 NAD(+) + CoA = (3S)-3-hydroxy-3-methylglutaryl-CoA + 2 NADH + 2 H(+) [RHEA:14833]
